Fatty Acid Metabolism in Tetragenococcus solitarius NBRC 100494
Subsystem of EMBL GEMs Tetragenococcus solitarius NBRC 100494, a genome-scale metabolic model of Tetragenococcus solitarius NBRC 100494. It holds 5 reactions.
The model file names no subsystems; reactions are grouped by the subsystem or pathway that their identifiers have in BiGG, VMH, KEGG or MetaCyc, so a group may be only a fragment of its pathway.

1. FAO10
   ATP + 9 CoA + 7 FAD + 8 H2O + 8 NAD+ + Octadecenoate (n-C18:1) → 9 Acetyl-CoA + AMP + 7 FADH2 + 8 H+ + 8 NADH + Diphosphate  (cytosol)

2. PLCD
   H2O + Phosphatidyl 1D myo inositol → 1,2-Diacyl-sn-glycerol (dihexadecanoyl, n-C16:0) + H+ + 1D-myo-Inositol 1-phosphate  (cytosol)

3. PLIPA1E180, EC 3.1.1.32
   H2O + Phosphatidylethanolamine (dioctadecanoyl, n-C18:0) → 2-Acyl-sn-glycero-3-phosphoethanolamine (n-C18:0) + H+ + Octadecanoate (n-C18:0)  (cytosol)

4. Fatty acid oxidation (octadecanoate)
   ATP + 9 CoA + 8 FAD + 8 H2O + 8 NAD+ + Octadecanoate (n-C18:0) → 9 Acetyl-CoA + AMP + 8 FADH2 + 8 H+ + 8 NADH + Diphosphate  (cytosol)

5. FAS200
   3 H+ + Malonyl-CoA + 2 NADPH + Octadecanoate (n-C18:0) → CO2 + CoA + H2O + 2 NADP+ + Arachidic acid  (cytosol)